Coenzyme A biosynthesis in Paenibacillus silvestris

Class: Cofactor biosynthesis. Proteins placed by automatic annotation (unreviewed entries).

Sub-pathway: CoA from (R)-pantothenate
Step 1 of 5: pantothenate kinase (EC 2.7.1.33). Genes: coaX (GQF01_15000, A0A6L8V1L8)
  (R)-pantothenate + ATP = (R)-4'-phosphopantothenate + ADP + H(+) [RHEA:16373]
Step 3 of 5: phosphopantothenoylcysteine decarboxylase (EC 4.1.1.36); phosphopantothenate--cysteine ligase (CTP) (EC 6.3.2.5). Genes: coaBC (GQF01_05970, A0A6L8UX21)
  N-[(R)-4-phosphopantothenoyl]-L-cysteine + H(+) = (R)-4'-phosphopantetheine + CO2 [RHEA:16793]
  (R)-4'-phosphopantothenate + L-cysteine + CTP = N-[(R)-4-phosphopantothenoyl]-L-cysteine + CMP + diphosphate + H(+) [RHEA:19397]
Step 4 of 5: pantetheine-phosphate adenylyltransferase (EC 2.7.7.3). Genes: coaD (GQF01_05745, A0A6L8UUS9)
  (R)-4'-phosphopantetheine + ATP + H(+) = 3'-dephospho-CoA + diphosphate [RHEA:19801]
Step 5 of 5: dephospho-CoA kinase (EC 2.7.1.24). Genes: coaE (GQF01_23470, A0A6L8V6V8)
  3'-dephospho-CoA + ATP = ADP + CoA + H(+) [RHEA:18245]
